Urea degradation in Cohnella luojiensis

Class: Nitrogen metabolism. Proteins placed by automatic annotation (unreviewed entries).

Sub-pathway: CO(2) and NH(3) from urea (urease route)
Step 1 of 1: urease (EC 3.5.1.5). Genes: ureA (E2980_00585, A0A4Y8M6L1), ureC (E2980_00595, A0A4Y8M716), ureB (E2980_00590, A0A4Y8M8J5)
  urea + 2 H2O + H(+) = hydrogencarbonate + 2 NH4(+) [RHEA:20557]
